A KEGG organism pathway
Organism: Sulfuracidifex tepidarius (Prokaryotes > Archaea > Thermoproteota > Sulfuracidifex)
Genes are placed on KEGG's reference pathway by orthology. The organism may not use every step.

Reactions:
  L-Aspartate => 4-Phospho-L-aspartate. ATP + L-Aspartate <=> ADP + 4-Phospho-L-aspartate (R00480, EC 2.7.2.4). Catalysed by aspartate kinase: IC006_1123.
  Pyruvate + L-Aspartate 4-semialdehyde => (2S,4S)-4-Hydroxy-2,3,4,5-tetrahydrodipicolinate. L-Aspartate 4-semialdehyde + Pyruvate <=> (2S,4S)-4-Hydroxy-2,3,4,5-tetrahydrodipicolinate + H2O (R10147, EC 4.3.3.7). Catalysed by 4-hydroxy-tetrahydrodipicolinate synthase: IC006_2699.

Other genes on the map:
  IC006_1124: Aspartate-semialdehyde dehydrogenase [K00133; EC 1.2.1.11]

This pathway is Monobactam biosynthesis - Sulfuracidifex tepidarius.
KEGG pathway step00261
Class: Metabolism > Biosynthesis of other secondary metabolites

Monobactams are beta-lactam antibiotics containing a monocyclic beta-lactam nucleus, which is structurally different from penicillin and cephalosporin core structures with another fused ring. This diagram shows biosynthesis of nocardicin A, a naturally occurring monobactam, via the pentapeptide formed by condensation of L-4-hydroxyphenylglycine (L-pHPG), L-arginine and L-serine. Other naturally occurring monobactams are also shown but the biosynthetic pathway is not yet fully characterized. Sulfazecin and other 3-aminomonobactamic acid derivatives are derived from serine or threonine, and tabtoxinine-beta-lactam is a phytotoxin. Aztreonam, a synthetic monobactam originally isolated as SQ 26,180 from Chromobacterium violaceum, is the first clinically used monobactam.
